Organism: Quercus lobata
Source: MapMan bin assignment (PLAZA 5.0)

Genes assigned to this bin (1):
- EMF1 (embryonic flower 1 (EMF1))

MapMan bin: Chromatin organisation > post-translational histone modification > PRC1 bifunctional histone ubiquitination and methylation reader complex > core components > regulatory component EMF1
Identifier: 12.3.6.1.3
Parent bin: Chromatin organisation > post-translational histone modification > PRC1 bifunctional histone ubiquitination and methylation reader complex > core components
